Pectin degradation in Duncaniella muris

Class: Glycan metabolism. Proteins placed by automatic annotation (unreviewed entries).

Sub-pathway: 2-dehydro-3-deoxy-D-gluconate from pectin
Step 1 of 5: pectinesterase (EC 3.1.1.11). Genes: C5O23_06425 (A0A2V1ILA4)
  [(1->4)-alpha-D-galacturonosyl methyl ester](n) + n H2O = [(1->4)-alpha-D-galacturonosyl](n) + n methanol + n H(+) [RHEA:22380]
Step 4 of 5: 5-dehydro-4-deoxy-D-glucuronate isomerase (EC 5.3.1.17). Genes: kduI (C5O23_00380, A0A2V1IMM9)
  5-dehydro-4-deoxy-D-glucuronate = 3-deoxy-D-glycero-2,5-hexodiulosonate [RHEA:23896]
